Pentose phosphate pathway in Kineobactrum salinum

Class: Carbohydrate degradation. Proteins placed by automatic annotation (unreviewed entries).

Sub-pathway: D-ribose 5-phosphate from D-ribulose 5-phosphate (non-oxidative stage)
Step 1 of 1: ribose-5-phosphate isomerase (EC 5.3.1.6). Genes: rpiA (G3T16_08820, A0A6C0U0Q4)
  aldehydo-D-ribose 5-phosphate = D-ribulose 5-phosphate [RHEA:14657]

Sub-pathway: D-glyceraldehyde 3-phosphate and beta-D-fructose 6-phosphate from D-ribose 5-phosphate and D-xylulose 5-phosphate (non-oxidative stage)
Step 2 of 3: transaldolase (EC 2.2.1.2). Genes: tal (G3T16_00765, A0A6C0TWK4)
  D-sedoheptulose 7-phosphate + D-glyceraldehyde 3-phosphate = D-erythrose 4-phosphate + beta-D-fructose 6-phosphate [RHEA:17053]

Sub-pathway: D-ribulose 5-phosphate from D-glucose 6-phosphate (oxidative stage)
Step 1 of 3: glucose-6-phosphate dehydrogenase (NADP(+)) (EC 1.1.1.49); glucose-6-phosphate dehydrogenase [NAD(P)(+)] (EC 1.1.1.363). Genes: zwf (G3T16_08390, A0A6C0U080)
  D-glucose 6-phosphate + NADP(+) = 6-phospho-D-glucono-1,5-lactone + NADPH + H(+) [RHEA:15841]
Step 2 of 3: 6-phosphogluconolactonase (EC 3.1.1.31). Genes: pgl (G3T16_08395, A0A6C0U367)
  6-phospho-D-glucono-1,5-lactone + H2O = 6-phospho-D-gluconate + H(+) [RHEA:12556]

Not placed at a step:
Other members. Genes: gnd (G3T16_20430, A0A6C0U9P9)
